A KEGG organism pathway
Organism: Nelumbo nucifera (sacred lotus) (Eukaryotes > Plants > Eudicots > Lotus family)
The steps and any description are KEGG's general ones. This genome's genes are matched to them by orthology.

[Reaction sequence 1]
1. Dolichyl phosphate => N-Acetyl-D-glucosaminyldiphosphodolichol. UDP-N-acetyl-alpha-D-glucosamine + Dolichyl phosphate <=> UMP + N-Acetyl-D-glucosaminyldiphosphodolichol (R05969, EC 2.7.8.15). Catalysed by UDP-N-acetylglucosamine--dolichyl-phosphate N-acetylglucosaminephosphotransferase: 104588568, 104593695.
2. N-Acetyl-D-glucosaminyldiphosphodolichol => N,N'-Chitobiosyldiphosphodolichol. UDP-N-acetyl-D-glucosamine + N-Acetyl-D-glucosaminyldiphosphodolichol <=> UDP + N,N'-Chitobiosyldiphosphodolichol (R05970, EC 2.4.1.141). Catalysed by beta-1,4-N-acetylglucosaminyltransferase: 104601655; beta-1,4-N-acetylglucosaminyltransferase: 104606432.
3. N,N'-Chitobiosyldiphosphodolichol => (GlcNAc)2 (Man)1 (PP-Dol)1. GDP-D-mannose + N,N'-Chitobiosyldiphosphodolichol <=> GDP + G00003 (R05972, EC 2.4.1.142). Catalysed by beta-1,4-mannosyltransferase: 104608625.
4. (GlcNAc)2 (Man)1 (PP-Dol)1 => (GlcNAc)2 (Man)2 (PP-Dol)1. GDP-D-mannose + G00003 <=> GDP + G00004 (R05973, EC 2.4.1.132). Catalysed by alpha-1,3/alpha-1,6-mannosyltransferase: 104607825.
5. (GlcNAc)2 (Man)2 (PP-Dol)1 => (GlcNAc)2 (Man)3 (PP-Dol)1. GDP-D-mannose + G00004 <=> GDP + G00005 (R06238, EC 2.4.1.257). Catalysed by alpha-1,3/alpha-1,6-mannosyltransferase: 104607825.
6. (GlcNAc)2 (Man)3 (PP-Dol)1 => (GlcNAc)2 (Man)4 (PP-Dol)1. G00005 + GDP-D-mannose <=> G10526 + GDP (R06127, EC 2.4.1.131). Catalysed by alpha-1,2-mannosyltransferase: LEW3 (104610277).
7. (GlcNAc)2 (Man)4 (PP-Dol)1 => (GlcNAc)2 (Man)5 (PP-Dol)1. G10526 + GDP-D-mannose <=> G00006 + GDP (R06128, EC 2.4.1.131). Catalysed by alpha-1,2-mannosyltransferase: LEW3.
8. (GlcNAc)2 (Man)5 (PP-Dol)1 => (GlcNAc)2 (Man)6 (PP-Dol)1. Dolichyl phosphate D-mannose + G00006 <=> Dolichyl phosphate + G10595 (R06258, EC 2.4.1.258). Catalysed by alpha-1,3-mannosyltransferase: ALG3 (104610985).
9. (GlcNAc)2 (Man)6 (PP-Dol)1 => (GlcNAc)2 (Man)7 (PP-Dol)1. Dolichyl phosphate D-mannose + G10595 <=> Dolichyl phosphate + G10596 (R06259, EC 2.4.1.259). Catalysed by alpha-1,2-mannosyltransferase: EBS3 (104611597).
10. (GlcNAc)2 (Man)7 (PP-Dol)1 => (GlcNAc)2 (Man)8 (PP-Dol)1. Dolichyl phosphate D-mannose + G10596 <=> Dolichyl phosphate + G10597 (R06260, EC 2.4.1.260). Catalysed by alpha-1,6-mannosyltransferase: ALG12 (104589452).
11. (GlcNAc)2 (Man)8 (PP-Dol)1 => (GlcNAc)2 (Man)9 (PP-Dol)1. Dolichyl phosphate D-mannose + G10597 <=> Dolichyl phosphate + G00007 (R06261, EC 2.4.1.261). Catalysed by alpha-1,2-mannosyltransferase: EBS3.
12. From the substrate of step 1: Dolichyl phosphate => Dolichyl beta-D-glucosyl phosphate. UDP-glucose + Dolichyl phosphate <=> UDP + Dolichyl beta-D-glucosyl phosphate (R01005, EC 2.4.1.117). Catalysed by dolichyl-phosphate beta-glucosyltransferase: 104593807, 104594542.
13. Dolichyl beta-D-glucosyl phosphate + (GlcNAc)2 (Man)9 (PP-Dol)1 => (Glc)1 (GlcNAc)2 (Man)9 (PP-Dol)1. Dolichyl D-glucosyl phosphate + G00007 <=> Dolichyl phosphate + G10598 (R06262, EC 2.4.1.267). Catalysed by alpha-1,3-glucosyltransferase: 104612640.
14. (Glc)1 (GlcNAc)2 (Man)9 (PP-Dol)1 => (Glc)2 (GlcNAc)2 (Man)9 (PP-Dol)1. Dolichyl D-glucosyl phosphate + G10598 <=> Dolichyl phosphate + G10599 (R06263, EC 2.4.1.265). Catalysed by alpha-1,3-glucosyltransferase: 104609859.
15. (Glc)2 (GlcNAc)2 (Man)9 (PP-Dol)1 => (Glc)3 (GlcNAc)2 (Man)9 (PP-Dol)1. Dolichyl D-glucosyl phosphate + G10599 <=> Dolichyl phosphate + G00008 (R06264, EC 2.4.1.256). Catalysed by alpha-1,2-glucosyltransferase: ALG10 (104592573).

[Reaction sequence 2]
1. (Glc)3 (GlcNAc)2 (Man)9 (Asn)1 => (Glc)2 (GlcNAc)2 (Man)9 (Asn)1. H2O + G00009 <=> beta-D-Glucose + G00171 (R05979, EC 3.2.1.106). Catalysed by mannosyl-oligosaccharide glucosidase: 104591694.
2. (Glc)2 (GlcNAc)2 (Man)9 (Asn)1 => (Glc)1 (GlcNAc)2 (Man)9 (Asn)1. H2O + G00171 <=> D-Glucose + G00010 (R05980, EC 3.2.1.207). Catalysed by mannosyl-oligosaccharide alpha-1,3-glucosidase: RSW3 (104606656).
3. (Glc)1 (GlcNAc)2 (Man)9 (Asn)1 => (GlcNAc)2 (Man)9 (Asn)1. H2O + G00010 <=> D-Glucose + G00011 (R05981, EC 3.2.1.207). Catalysed by mannosyl-oligosaccharide alpha-1,3-glucosidase: RSW3.
4. (GlcNAc)2 (Man)9 (Asn)1 => (GlcNAc)2 (Man)8 (Asn)1. H2O + G00011 <=> D-Mannose + G10694 (R06722, EC 3.2.1.209). Catalysed by endoplasmic reticulum Man9GlcNAc2 1,2-alpha-mannosidase: MNS3 (104613507).
5. (GlcNAc)2 (Man)8 (Asn)1 => (GlcNAc)2 (Man)5 (Asn)1. G10694 + 3 H2O <=> G00012 + 3 D-Mannose (R12479, EC 3.2.1.113). Catalysed by mannosyl-oligosaccharide alpha-1,2-mannosidase: MNS1 (104611388).

[Further reactions]
(GlcNAc)3 (Man)5 (Asn)1 => (GlcNAc)3 (Man)3 (Asn)1. G00013 + 2 H2O <=> G00014 + 2 alpha-D-Mannose (R05984, EC 3.2.1.114). Catalysed by alpha-mannosidase II: GMII (104607979).
(GlcNAc)3 (Man)3 (Asn)1 => (GlcNAc)4 (Man)3 (Asn)1. UDP-N-acetyl-D-glucosamine + G00014 <=> UDP + G00015 (R05985, EC 2.4.1.143). Catalysed by alpha-1,6-mannosyl-glycoprotein beta-1,2-N-acetylglucosaminyltransferase: 104600174, 104600930, 104602893.
(GlcNAc)4 (Man)3 (Asn)1 => (GlcNAc)5 (Man)3 (Asn)1. UDP-N-acetyl-D-glucosamine + G00015 <=> UDP + G00019 (R05986, EC 2.4.1.144). Catalysed by beta-1,4-mannosyl-glycoprotein beta-1,4-N-acetylglucosaminyltransferase: 104591508, 104593072, 104598290.
(Glc)3 (GlcNAc)2 (Man)9 (PP-Dol)1 + Protein asparagine => Dolichyl diphosphate + (Glc)3 (GlcNAc)2 (Man)9 (Asn)1. Protein asparagine + G00008 <=> Dolichyl diphosphate + G00009 (R05976, EC 2.4.99.18). Catalysed by dolichyl-diphosphooligosaccharide---protein glycosyltransferase: 104592089, STT3B (104592411), 104595118; dolichyl-diphosphooligosaccharide---protein glycosyltransferase subunit 1 (ribophorin I): 104594873, 104603798; dolichyl-diphosphooligosaccharide---protein glycosyltransferase subunit 2 (ribophorin II): 104600894, 104602859; dolichyl-diphosphooligosaccharide---protein glycosyltransferase subunit DAD1/OST2: 104590594, 104611456; dolichyl-diphosphooligosaccharide---protein glycosyltransferase subunit DDOST/WBP1: DGL1 (104595766); dolichyl-diphosphooligosaccharide---protein glycosyltransferase subunit MAGT1/TUSC3: 104585661, 104604879; oligosaccharyltransferase complex subunit OSTC: 104587256; transmembrane protein 258: 104600811; dolichyl-diphosphooligosaccharide--protein glycosyltransferase subunit KCP2: 104593395, 104610270.
Dolichol => Dolichyl phosphate. CTP + Dolichol <=> CDP + Dolichyl phosphate (R01018, EC 2.7.1.108). Catalysed by dolichol kinase: 104595088.
GDP-mannose + Dolichyl phosphate => Dolichyl phosphate D-mannose. GDP-mannose + Dolichyl phosphate <=> GDP + Dolichyl phosphate D-mannose (R01009, EC 2.4.1.83). Catalysed by dolichol-phosphate mannosyltransferase: DPMS1 (104604333); dolichol phosphate-mannose biosynthesis regulatory protein: 104588815, 104611471; dolichol-phosphate mannosyltransferase subunit 3: DPMS3 (104601612).
(GlcNAc)2 (Man)5 (Asn)1 => (GlcNAc)3 (Man)5 (Asn)1. UDP-N-acetyl-D-glucosamine + G00012 <=> UDP + G00013 (R05983, EC 2.4.1.101). Catalysed by alpha-1,3-mannosyl-glycoprotein beta-1,2-N-acetylglucosaminyltransferase: CGL1 (104606818).
Dolichyl diphosphate => Dolichyl phosphate. Dolichyl diphosphate + H2O <=> Dolichyl phosphate + Orthophosphate (R01004, EC 3.6.1.43). Catalysed by dolichyldiphosphatase: 104594789, LPPGAMMA (104594790).
Polyprenol => Dolichol. Dolichol + NADP+ <=> Polyprenol + NADPH + H+ (R12299, EC 1.3.1.94). Catalysed by 3-oxo-5-alpha-steroid 4-dehydrogenase 3 / polyprenol reductase: 104607497.
ditrans,polycis-Polyprenal => Dolichal. Dolichal + NADP+ <=> ditrans,polycis-Polyprenal + NADPH + H+ (R13444, EC 1.3.1.94). Catalysed by 3-oxo-5-alpha-steroid 4-dehydrogenase 3 / polyprenol reductase: 104607497.

[Interactions and regulation (reference wiring, genes placed by orthology)]
MNS3 is linked to MNS1 (relation type not given).
MNS1 is linked to CGL1 (relation type not given).

This pathway is N-Glycan biosynthesis - Nelumbo nucifera (sacred lotus).
KEGG pathway nnu00510
Class: Metabolism > Glycan biosynthesis and metabolism

[Modules complete in this genome]
N-glycan precursor biosynthesis (M00055)
N-glycosylation by oligosaccharyltransferase (M00072)
N-glycan precursor trimming (M00073)
